# A6JS67
Organism: Rattus norvegicus (translated from human by orthology)
Identifier: A6JS67

Regulation collected from pathway and interaction resources:
A6IW61 acts on A6JS67 [HPRD, InnateDB, PhosphoPoint; PMID 12492477]
Signalling regulators without a cited paper, each inhibits A6JS67: A0A9K3Y8H0 [Wang]
Signalling regulators without a cited paper, each activates A6JS67: Akt1, Cdc42, Kdr, Vegfa [Wang]
A0A0G2JSI8 regulates transcription of A6JS67 [HTRIdb; PMID 20610535]
Foxp3 regulates transcription of A6JS67 [HTRIdb; PMID 20554955]